One subsystem of 498199.7 (emmamglass/ProbioticsAndWomensHealth), a genome-scale metabolic model of Dietzia cercidiphylli: 8 reactions and 4 genes.
The model file names no subsystems; reactions are grouped by the subsystem or pathway that their identifiers have in BiGG, VMH, KEGG or MetaCyc, so a group may be only a fragment of its pathway.
Identifiers like rhj:HZY79_12550 are KEGG genes, often of other species, which seem to stand in for this genome's matching genes.

1. NAD-dependent threonine 4-phosphate dehydrogenase, EC 1.1.1.262
   4-(Phosphonooxy)-threonine + NAD <-> 2-Amino-3-oxo-4-phosphonooxybutyrate + NADH + H+  (cytosol)
   Genes: rhj:HZY79_12550

2. rxn05116
   H+ + 2-Amino-3-oxo-4-phosphonooxybutyrate -> 3-Amino-2-oxopropyl phosphate + CO2  (cytosol)
   Genes: rhj:HZY79_12550

3. 1.4.3.5 (Plastidal)
   Pyridoxine phosphate + O2 -> Pyridoxal phosphate + H2O2  (cytosol)
   Genes: dpc:A6048_04040

4. 1.4.3.5 (Plastidal)
   Pyridoxamine phosphate + H2O + O2 -> NH3 + Pyridoxal phosphate + H2O2  (cytosol)
   Genes: dpc:A6048_04040

5. Pyridoxine:oxygen oxidoreductase (deaminating), EC 1.1.3.12, 1.4.3.5
   Pyridoxol + O2 -> Pyridoxal + H2O2  (cytosol)
   Genes: dpc:A6048_04040

6. Pyridoxamine:oxygen oxidoreductase (deaminating), EC 1.4.3.5
   PM + H2O + O2 -> NH3 + H2O2 + Pyridoxal  (cytosol)
   Genes: dpc:A6048_04040

7. O-Phospho-4-hydroxy-L-threonine:2-oxoglutarate aminotransferase, EC 2.6.1.52
   4-(Phosphonooxy)-threonine + 2-Oxoglutarate <-> 2-Oxo-3-hydroxy-4-phosphobutanoate + L-Glutamate  (cytosol)
   Genes: dpc:A6048_04035

8. O-Phospho-4-hydroxy-L-threonine phospho-lyase (adding water), EC 4.2.3.1
   H2O + 4-(Phosphonooxy)-threonine -> 4-Hydroxy-L-threonine + Phosphate  (cytosol)
   Genes: diz:CT688_09685

Subsystem: Vitamin B6 metabolism